Fatty acid degradation - Thioalkalivibrio paradoxus
KEGG pathway tti00071
Organism: Thioalkalivibrio paradoxus (Prokaryotes > Bacteria > other Gammaproteobacteria > Thioalkalivibrio)
The steps and any description are KEGG's general ones. This genome's genes are matched to them by orthology.
Class: Metabolism > Lipid metabolism

[beta-Oxidation (module M00087, partly present)]
(1) Palmitoyl-CoA => trans-Hexadec-2-enoyl-CoA. Palmitoyl-CoA + FAD <=> trans-Hexadec-2-enoyl-CoA + FADH2 (R01279, EC 1.3.99.-). Catalysed by acyl-CoA dehydrogenase: THITH_07020.
(2) trans-Hexadec-2-enoyl-CoA <=> (S)-3-Hydroxyhexadecanoyl-CoA. (S)-3-Hydroxyhexadecanoyl-CoA <=> trans-Hexadec-2-enoyl-CoA + H2O (R04738, EC 4.2.1.17). Catalysed by 3-hydroxyacyl-CoA dehydrogenase / enoyl-CoA hydratase / 3-hydroxybutyryl-CoA epimerase: THITH_07010.
(3) (S)-3-Hydroxyhexadecanoyl-CoA <=> 3-Oxopalmitoyl-CoA. (S)-3-Hydroxyhexadecanoyl-CoA + NAD+ <=> 3-Oxopalmitoyl-CoA + NADH + H+ (R04737, EC 1.1.1.35). Catalysed by 3-hydroxyacyl-CoA dehydrogenase / enoyl-CoA hydratase / 3-hydroxybutyryl-CoA epimerase: THITH_07010.
(4) 3-Oxopalmitoyl-CoA <=> Tetradecanoyl-CoA + Acetyl-CoA. Reaction R03991. No gene is listed for this step.
(5) Tetradecanoyl-CoA => trans-Tetradec-2-enoyl-CoA. Tetradecanoyl-CoA + FAD <=> trans-Tetradec-2-enoyl-CoA + FADH2 (R03990, EC 1.3.99.-). Catalysed by acyl-CoA dehydrogenase: THITH_07020.
(6) trans-Tetradec-2-enoyl-CoA <=> (S)-3-Hydroxytetradecanoyl-CoA. (S)-3-Hydroxytetradecanoyl-CoA <=> trans-Tetradec-2-enoyl-CoA + H2O (R04740, EC 4.2.1.17). Catalysed by 3-hydroxyacyl-CoA dehydrogenase / enoyl-CoA hydratase / 3-hydroxybutyryl-CoA epimerase: THITH_07010.
(7) (S)-3-Hydroxytetradecanoyl-CoA <=> 3-Oxotetradecanoyl-CoA. (S)-3-Hydroxytetradecanoyl-CoA + NAD+ <=> 3-Oxotetradecanoyl-CoA + NADH (R04739, EC 1.1.1.35). Catalysed by 3-hydroxyacyl-CoA dehydrogenase / enoyl-CoA hydratase / 3-hydroxybutyryl-CoA epimerase: THITH_07010.
(8) 3-Oxotetradecanoyl-CoA <=> Lauroyl-CoA + Acetyl-CoA. Reaction R03858. No gene is listed for this step.
(9) Lauroyl-CoA => 2-trans-Dodecenoyl-CoA. Lauroyl-CoA + FAD <=> 2-trans-Dodecenoyl-CoA + FADH2 (R03857, EC 1.3.99.-). Catalysed by acyl-CoA dehydrogenase: THITH_07020.
(10) 2-trans-Dodecenoyl-CoA <=> (S)-3-Hydroxydodecanoyl-CoA. (S)-3-Hydroxydodecanoyl-CoA <=> 2-trans-Dodecenoyl-CoA + H2O (R04170, EC 4.2.1.17). Catalysed by 3-hydroxyacyl-CoA dehydrogenase / enoyl-CoA hydratase / 3-hydroxybutyryl-CoA epimerase: THITH_07010.
(11) (S)-3-Hydroxydodecanoyl-CoA <=> 3-Oxododecanoyl-CoA. (S)-3-Hydroxydodecanoyl-CoA + NAD+ <=> 3-Oxododecanoyl-CoA + NADH + H+ (R04741, EC 1.1.1.35). Catalysed by 3-hydroxyacyl-CoA dehydrogenase / enoyl-CoA hydratase / 3-hydroxybutyryl-CoA epimerase: THITH_07010.
(12) 3-Oxododecanoyl-CoA <=> Decanoyl-CoA + Acetyl-CoA. Reaction R04742. No gene is listed for this step.
(13) Decanoyl-CoA => trans-Dec-2-enoyl-CoA. Decanoyl-CoA + FAD <=> trans-Dec-2-enoyl-CoA + FADH2 (R04754, EC 1.3.99.-). Catalysed by acyl-CoA dehydrogenase: THITH_07020.
(14) trans-Dec-2-enoyl-CoA <=> (S)-Hydroxydecanoyl-CoA. (S)-Hydroxydecanoyl-CoA <=> trans-Dec-2-enoyl-CoA + H2O (R04744, EC 4.2.1.17). Catalysed by 3-hydroxyacyl-CoA dehydrogenase / enoyl-CoA hydratase / 3-hydroxybutyryl-CoA epimerase: THITH_07010.
(15) (S)-Hydroxydecanoyl-CoA <=> 3-Oxodecanoyl-CoA. Reaction R04743. No gene is listed for this step.
(16) 3-Oxodecanoyl-CoA <=> Octanoyl-CoA + Acetyl-CoA. Reaction R03778. No gene is listed for this step.
(17) Octanoyl-CoA => trans-Oct-2-enoyl-CoA. Octanoyl-CoA + FAD <=> trans-Oct-2-enoyl-CoA + FADH2 (R03777, EC 1.3.99.-). Catalysed by acyl-CoA dehydrogenase: THITH_07020.
(18) trans-Oct-2-enoyl-CoA <=> (S)-3-Hydroxyoctanoyl-CoA. (S)-3-Hydroxyoctanoyl-CoA <=> trans-Oct-2-enoyl-CoA + H2O (R04746, EC 4.2.1.17). Catalysed by 3-hydroxyacyl-CoA dehydrogenase / enoyl-CoA hydratase / 3-hydroxybutyryl-CoA epimerase: THITH_07010.
(19) (S)-3-Hydroxyoctanoyl-CoA <=> 3-Oxooctanoyl-CoA. (S)-3-Hydroxyoctanoyl-CoA + NAD+ <=> 3-Oxooctanoyl-CoA + NADH + H+ (R04745, EC 1.1.1.35). Catalysed by 3-hydroxyacyl-CoA dehydrogenase / enoyl-CoA hydratase / 3-hydroxybutyryl-CoA epimerase: THITH_07010.
(20) 3-Oxooctanoyl-CoA <=> Hexanoyl-CoA + Acetyl-CoA. Reaction R04747. No gene is listed for this step.
(21) Hexanoyl-CoA => trans-Hex-2-enoyl-CoA. Hexanoyl-CoA + FAD <=> trans-Hex-2-enoyl-CoA + FADH2 (R04751, EC 1.3.99.-). Catalysed by acyl-CoA dehydrogenase: THITH_07020.
(22) trans-Hex-2-enoyl-CoA <=> (S)-Hydroxyhexanoyl-CoA. (S)-Hydroxyhexanoyl-CoA <=> trans-Hex-2-enoyl-CoA + H2O (R04749, EC 4.2.1.17). Catalysed by 3-hydroxyacyl-CoA dehydrogenase / enoyl-CoA hydratase / 3-hydroxybutyryl-CoA epimerase: THITH_07010.
(23) (S)-Hydroxyhexanoyl-CoA <=> 3-Oxohexanoyl-CoA. (S)-Hydroxyhexanoyl-CoA + NAD+ <=> 3-Oxohexanoyl-CoA + NADH + H+ (R04748, EC 1.1.1.35). Catalysed by 3-hydroxyacyl-CoA dehydrogenase / enoyl-CoA hydratase / 3-hydroxybutyryl-CoA epimerase: THITH_07010.
(24) 3-Oxohexanoyl-CoA <=> Butanoyl-CoA + Acetyl-CoA. Acetyl-CoA + Butanoyl-CoA <=> CoA + 3-Oxohexanoyl-CoA (R01177, EC 2.3.1.9). Catalysed by acetyl-CoA C-acetyltransferase: THITH_07015, THITH_10655.
(25) Butanoyl-CoA => Crotonoyl-CoA. Butanoyl-CoA + FAD <=> FADH2 + Crotonoyl-CoA (R01175, EC 1.3.99.-). Catalysed by acyl-CoA dehydrogenase: THITH_07020.
(26) Crotonoyl-CoA <=> (S)-3-Hydroxybutanoyl-CoA. (S)-3-Hydroxybutanoyl-CoA <=> Crotonoyl-CoA + H2O (R03026, EC 4.2.1.17). Catalysed by 3-hydroxyacyl-CoA dehydrogenase / enoyl-CoA hydratase / 3-hydroxybutyryl-CoA epimerase: THITH_07010.
(27) (S)-3-Hydroxybutanoyl-CoA <=> Acetoacetyl-CoA. (S)-3-Hydroxybutanoyl-CoA + NAD+ <=> Acetoacetyl-CoA + NADH + H+ (R01975, EC 1.1.1.35). Catalysed by 3-hydroxyacyl-CoA dehydrogenase / enoyl-CoA hydratase / 3-hydroxybutyryl-CoA epimerase: THITH_07010.
(28) Acetoacetyl-CoA <=> Acetyl-CoA. 2 Acetyl-CoA <=> CoA + Acetoacetyl-CoA (R00238, EC 2.3.1.9). Catalysed by acetyl-CoA C-acetyltransferase: THITH_07015, THITH_10655.

[Further reactions]
- Hexadecanoic acid <=> Palmitoyl-CoA. ATP + Hexadecanoic acid + CoA <=> AMP + Palmitoyl-CoA + Diphosphate (R01280, EC 6.2.1.3). Catalysed by long-chain-fatty-acid---CoA ligase: THITH_04295, THITH_07005, THITH_11290, THITH_11880.
- (S)-3-Hydroxybutanoyl-CoA <=> (R)-3-Hydroxybutanoyl-CoA (R03276, EC 5.1.2.3). Catalysed by 3-hydroxyacyl-CoA dehydrogenase / enoyl-CoA hydratase / 3-hydroxybutyryl-CoA epimerase: THITH_07010.

[Modules complete in this genome]
- beta-Oxidation, acyl-CoA synthesis (M00086)
